1-deoxy-D-xylulose 5-phosphate biosynthesis in Rhodohalobacter mucosus

Class: Metabolic intermediate biosynthesis. Proteins placed by automatic annotation (unreviewed entries).

Sub-pathway: 1-deoxy-D-xylulose 5-phosphate from D-glyceraldehyde 3-phosphate and pyruvate
Step 1 of 1: 1-deoxy-D-xylulose-5-phosphate synthase (EC 2.2.1.7). Genes: dxs (DDZ15_12395, A0A316TUF8)
  D-glyceraldehyde 3-phosphate + pyruvate + H(+) = 1-deoxy-D-xylulose 5-phosphate + CO2 [RHEA:12605]
